Organism: Serratia marcescens subsp. marcescens Db11
Category: Metabolite Pathway / Metabolic
Propagated by homology from SMP0002072

## Summary
Thiosulfate sulfurtransferase (also known as rhodanese) can facilitate the transfer of a sulfur atom from sulfur donors to nucleophilic sulfur acceptors, and it has been found in many major phyla (prokaryotic and eukaryotic). The role of thiosulfate sulfurtransferase might be the detoxification of cyanide in both bacteria and mammals, or it might also involve in formation of prosthetic groups in iron-sulfur proteins. In this pathway, thiosulfate and hydrogen cyanide have been catalyzed by thiosulfate sulfurtransferase to form thiocyanate and sulfite. Sulfite is used in later sulfur metabolism.

## Proteins
Thiosulfate sulfurtransferase glpE; Sulfurtransferase; Transporter; Sulfate transport system permease protein cysT

## Genes in the diagram
glpE, trhO, SMDB11_0693, SMDB11_4043, cysP, cysW, cysU, afcU

## Compounds and other labels in the diagram
Adenosine diphosphate; Adenosine triphosphate; Hydrogen cyanide; Hydrogen Ion; Phosphate; Protein; Sulfite; Thiocyanate; Thiosulfate; Water

Pathway: Thiosulfate Disproportionation III (SMP0479467)